Organism: Xenopus tropicalis

Inferred computationally, by protein orthology, from the curated human pathway; names of forms and residue numbers follow that pathway's proteins.

Steps, following the curated links (steps without a link are placed after those that make their inputs):

Reaction 1: YWHAE dimer binds phosphorylated DENND1 proteins
Equation: phospho-dennd1a + YWHAE dimer -> p-2S-DENND1A,B:YWHAE dimer
Takes place in: cytosol
Where:
  phospho-dennd1a: with O-phospho-L-serine at 536, O-phospho-L-serine at 538
  YWHAE dimer = complex of 2 YWHAE
  p-2S-DENND1A,B:YWHAE dimer = complex of phospho-dennd1a, YWHAE dimer
References, PMID: 23684622, 22762500, 26055712
Next: step 2

Reaction 2: DENND1s exchange GTP for GDP on RAB35
Equation: GTP [cytosol] + GGC-RAB35:GDP:GDIs,CHMs [cytosol] -> GDP [cytosol] + GDIs,CHMs [cytosol] + GGC-RAB35:GTP [recycling endosome membrane]
Catalysed by: RAB35 GEFs [cytosol], guanyl-nucleotide exchange factor activity
Where:
  GGC-RAB35:GDP:GDIs,CHMs = complex of GGC-RAB35:GDP, GDIs,CHMs
  GGC-RAB35:GDP = complex of GDP, GGC-RAB35
  GGC-RAB35: with S-geranylgeranyl-L-cysteine at 200, S-geranylgeranyl-L-cysteine at 201
  GDIs,CHMs = any of CHM, GDI1, GDI2
  GGC-RAB35:GTP = complex of GGC-RAB35, GTP
  RAB35 GEFs = any of DENND1A, dennd1c, p-2S-DENND1A,B:YWHAE dimer
References, PMID: 20937701, 20154091, 22762500, 18354496, 21706022, 17562788, 20159556, 19729655, 23684622, 27246931, 22072793, 21458671, 27329675, 20404108, 22065758, 16950109, 21330364, 21951725

Reaction 3: DENND4s exchange GTP for GDP on RAB10
Equation: GGC-RAB10:GDP:GDIs,CHMs [cytosol] + GTP [cytosol] -> GDP [cytosol] + GGC-RAB10:GTP [cytoplasmic vesicle membrane] + GDIs,CHMs [cytosol]
Catalysed by: DENND4s [cytosol], guanyl-nucleotide exchange factor activity
Where:
  GGC-RAB10:GDP:GDIs,CHMs = complex of GDIs,CHMs, GGC-RAB10:GDP
  GGC-RAB10:GDP = complex of GDP, GGC-RAB10
  GGC-RAB10: with S-geranylgeranyl-L-cysteine at 199, S-geranylgeranyl-L-cysteine at 200
  GGC-RAB10:GTP = complex of GTP, GGC-RAB10
  DENND4s = any of dennd4a, DENND4B, dennd4c
References, PMID: 20937701, 22908308, 16641372, 23713133, 27246931, 25341920, 23263280, 17132146, 7688123, 18076383

Reaction 4: RAB8 GEFs exchange GTP for GDP on RAB8
Equation: GTP [cytosol] + GGC-RAB8:GDP:GDIs,CHMs [cytosol] -> GDP [cytosol] + GGC-RAB8:GTP [trans-Golgi network membrane] + GDIs,CHMs [cytosol]
Catalysed by: RAB8 GEFs [cytosol], guanyl-nucleotide exchange factor activity
Where:
  GGC-RAB8:GDP:GDIs,CHMs = complex of GGC-RAB8:GDP, GDIs,CHMs
  GGC-RAB8:GDP = complex of GDP, GGC-RAB8
  GGC-RAB8 = any of GGC-RAB8A, GGC-RAB8B
  GGC-RAB8A: with S-geranylgeranyl-L-cysteine at 204
  GGC-RAB8B: with S-geranylgeranyl-L-cysteine at 204
  GGC-RAB8:GTP = complex of GTP, GGC-RAB8
  RAB8 GEFs = any of RAB3IP, dennd1c, RAB3IL1
References, PMID: 20937701, 17574030, 17208202, 25341920, 21273506, 8408203, 24296415, 20308558, 18701652, 17646400, 22365832, 21216617, 22983554, 27246931, 21041651, 12221131, 22653444, 22433857

Reaction 5: MON1:CCZ1 exchanges GTP for GDP on RAB7
Equation: GTP [cytosol] + GGC-RAB7:GDP:GDIs,CHMs [cytosol] -> GGC-RAB7:GTP [lysosomal membrane] + GDP [cytosol] + GDIs,CHMs [cytosol]
Catalysed by: MON1:CCZ1 [cytosol], guanyl-nucleotide exchange factor activity
Where:
  GGC-RAB7:GDP:GDIs,CHMs = complex of GGC-RAB7:GDP, GDIs,CHMs
  GGC-RAB7:GDP = complex of GGC-RAB7A, GDP
  GGC-RAB7A: with S-geranylgeranyl-L-cysteine at 205, S-geranylgeranyl-L-cysteine at 221
  GGC-RAB7:GTP = complex of GTP, GGC-RAB7A
  MON1:CCZ1 = complex of MON1, ccz1b
  MON1 = any of MON1A, LOC100485203
References, PMID: 23084991, 20434987, 8522602, 25341920, 20851765, 12944476, 21683469, 9020161, 20305638, 15138286, 23220125, 27246931, 11179213, 12364329, 20797862, 2115402, 23351085, 23645161

Reaction 6: RAB13 GEFs exchange GTP for GDP on RAB13
Equation: GTP [cytosol] + GGC-RAB13:GDP:GDIs,CHMs [cytosol] -> GDP [cytosol] + GGC-RAB13:GTP [cell junction] + GDIs,CHMs [cytosol]
Catalysed by: RAB13 GEFs [cytosol], guanyl-nucleotide exchange factor activity
Where:
  GGC-RAB13:GDP:GDIs,CHMs = complex of GGC-RAB13:GDP, GDIs,CHMs
  GGC-RAB13:GDP = complex of GDP, GGC-RAB13
  GGC-RAB13: with S-geranylgeranyl-L-cysteine at 200
  GGC-RAB13:GTP = complex of GTP, GGC-RAB13
  RAB13 GEFs = any of dennd1c
References, PMID: 16525024, 26538022, 20937701, 18779367, 16373702, 25341920, 18094055, 12058051, 27044746, 20008558, 24967941, 27246931, 15096524, 21041651, 22072793, 25074980, 15528189, 25713415

Reaction 7: RAB9 GEFs exchange GTP for GDP on RAB9
Equation: GGC-RAB9:GDP:GDIs,CHMs [cytosol] + GTP [cytosol] -> GDP [cytosol] + GDIs,CHMs [cytosol] + GGC-RAB9:GTP [trans-Golgi network membrane]
Catalysed by: RAB9 GEFs [cytosol], guanyl-nucleotide exchange factor activity
Where:
  GGC-RAB9:GDP:GDIs,CHMs = complex of GGC-RAB9:GDP, GDIs,CHMs
  GGC-RAB9:GDP = complex of GDP, GGC-RAB9
  GGC-RAB9 = any of GGC-RAB9A, GGC-RAB9B
  GGC-RAB9A: with S-geranylgeranyl-L-cysteine at 200, S-geranylgeranyl-L-cysteine at 201
  GGC-RAB9B: with S-geranylgeranyl-L-cysteine at 200, S-geranylgeranyl-L-cysteine at 201
  GGC-RAB9:GTP = complex of GGC-RAB9, GTP
  RAB9 GEFs = any of DENND2A, dennd2c, dennd2d
References, PMID: 18367545, 20937701, 27246931, 19620288, 25341920, 25343031, 19490898, 21421921, 9590177

Genes (25): LOC100485203, ccz1b, chm, dennd1a, dennd1c, dennd2a, dennd2c, dennd2d, dennd4a, dennd4b, dennd4c, gdi1, gdi2, mon1a, rab10, rab13, rab35, rab3il1, rab3ip, rab7a, rab8a, rab8b, rab9a, rab9b, ywhae

Pathway: RAB GEFs exchange GTP for GDP on RABs
Reactome R-XTR-8876198

Part of: Rab regulation of trafficking

References, PMID: 8631982, 21250943, 8164745, 25341920, 16855591, 7991565, 23303910, 20466531, 8662963, 8349690, 22251903, 14574414, 20512138, 22694141, 27246931, 7957092, 25402849, 19603039, 18532927, 21330364, 23898197, 1944536